Organism: Arabidopsis lyrata
Source: PlantRegMap
Method: promoter scan with the factor's binding motif, no further support

Genes with the motif in their promoter (533):
485082, 935675, 356828, 930885, 913423, 923526, 471022, 937996, 481398, 320998, 486720, 926203, 490969, 942697, 487134, 358470, 949118, 346776, 472736, 892791, 496286, 494587, 907627, 334257, 892707,
897452, 342232, 931828, 938511, 495757, 478323, 914987, 917212, 481420, 950690, 938524, 481273, 314350, 894405, 490821, 933986, 902360, 944565, 907494, 924968, 950713, 313260, 347816, 932494, 495650,
933302, 926474, 490636, 923084, 894457, 478268, 943722, 347817, 472005, 922079, 490353, 477093, 916107, 891469, 479655, 893405, 944044, 926344, 907336, 317219, 474723, 487780, 927929, 907898, 481404,
908883, 481863, 918637, 893546, 488028, 952267, 903647, 945445, 476546, 901977, 907989, 472167, 324760, 903390, 496583, 484217, 927225, 942653, 471910, 923053, 316895, 933138, 941221, 311805, 901596,
473540, 357284, 475428, 326918, 916160, 476337, 905989, 931863, 950378, 330904, 472566, 475417, 935752, 495116, 482881, 914618, 327213, 915922, 350459, 476762, 485693, 492714, 474142, 484875, 472912,
898856, 346360, 497293, 888244, 494731, 949048, 889815, 477601, 940612, 472374, 494022, 471970, 495765, 898140, 933396, 477638, 924051, 913909, 939957, 347590, 952033, 324236, 485445, 475543, 332020,
483622, 481948, 914949, 913850, 479447, 947835, 887669, 477536, 919259, 903801, 914902, 936241, 345606, 344663, 324761, 491919, 923815, 346222, 922807, 938484, 482185, 939227, 897304, 475602, 950009,
920808, 481012, 944135, 320430, 938338, 480065, 312884, 485021, 479120, 479020, 912417, 483463, 478070, 487338, 907697, 949154, 939120, 496546, 359368, 475851, 946829, 931409, 914405, 490351, 928349,
940069, 344468, 951273, 486596, 949413, 925257, 946367, 905670, 906871, 929823, 473486, 905858, 349912, 478183, 488648, 940626, 905753, 936875, 471774, 490264, 920600, 483053, 317116, 948991, 485398,
923786, 908155, 318838, 479531, 925777, 896853, 918780, 945714, 934018, 343937, 933830, 942696, 918552, 491744, 470918, 311764, 345605, 470760, 474250, 343769, 895388, 922210, 489084, 940109, 496148,
473882, 477341, 899771, 475187, 486311, 927917, 941441, 474319, 938512, 318569, 902586, 488472, 486008, 332347, 930618, 897477, 491571, 495530, 315221, 950287, 470200, 474438, 933013, 898723, 901492,
489072, 936896, 478737, 929953, 356466, 486135, 476800, 923704, 949044, 476432, 471814, 918888, 940367, 495277, 496078, 905122, 918532, 355577, 330483, 487685, 925042, 493415, 476875, 918079, 326063,
329373, 901922, 485258, 935767, 478494, 893757, 489762, 333508, 489354, 910879, 347316, 488750, 331067, 328104, 946834, 937291, 927583, 896873, 902384, 934868, 896971, 348353, 478974, 474976, 907950,
476898, 946914, 471239, 492227, 908052, 889961, 904328, 891298, 923884, 940329, 935473, 333042, 896621, 481956, 493352, 495494, 492303, 929631, 332733, 951288, 331300, 938998, 945315, 357682, 336216,
937512, 948048, 898422, 477611, 328326, 937683, 489751, 907722, 937062, 487993, 922881, 484624, 324296, 483262, 312397, 930417, 939228, 485066, 486312, 900990, 930309, 935783, 355315, 475314, 918895,
473200, 339481, 487684, 318898, 944958, 473558, 889847, 907895, 952449, 488230, 312181, 494842, 908906, 938438, 472860, 932579, 917322, 949002, 475649, 476107, 338390, 491409, 926307, 479483, 932846,
887390, 486194, 472612, 925145, 940824, 896232, 911609, 355774, 480993, 914626, 490263, 333429, 355259, 483352, 472257, 356572, 912305, 471894, 928310, 894458, 926580, 887770, 924050, 937750, 930390,
932393, 913177, 938754, 491257, 938456, 891073, 472495, 481454, 947978, 478011, 311921, 937351, 939874, 922711, 918978, 337391, 483562, 478250, 948644, 471014, 915660, 914012, 473884, 484550, 359604,
494898, 481754, 904903, 495474, 344762, 488746, 950583, 899721, 476547, 487801, 496210, 327685, 479830, 486315, 896836, 935540, 909905, 318977, 493891, 478556, 947220, 930382, 910428, 479720, 925891,
342752, 475563, 897524, 895302, 896245, 899207, 358997, 951414, 889849, 473802, 941442, 950512, 897462, 921402, 921522, 944491, 473284, 470155, 925128, 471352, 934929, 937994, 478023, 948263, 915963,
925084, 471969, 938160, 932673, 492247, 952201, 913669, 925930, 937016, 473920, 887975, 351979, 921835, 358227, 942990, 928921, 487537, 923763, 471744, 473526, 478434, 931186, 485612, 936692, 345604,
492484, 920084, 945453, 914555, 937390, 490038, 894861, 472613

Regulon: 490447 targets
